# Coenzyme metabolism > coenzyme A biosynthesis

Organism: Spirodela polyrhiza
Source: MapMan bin assignment (MapMan store resource 545)

Coenzyme metabolism > coenzyme A biosynthesis > pantothenate biosynthesis (2):
spipo11g0062300, spipo26g0007300

Coenzyme metabolism > coenzyme A biosynthesis > pantothenate kinase (1):
spipo8g0056200

Coenzyme metabolism > coenzyme A biosynthesis > phosphopantothenoylcysteine synthetase (1):
- spipo15g0006100

Coenzyme metabolism > coenzyme A biosynthesis > phosphopantothenoylcysteine decarboxylase (1):
spipo4g0034100

Coenzyme metabolism > coenzyme A biosynthesis > phosphopantetheine adenylyl transferase (2):
- spipo25g0005600
- spipo3g0082800

Coenzyme metabolism > coenzyme A biosynthesis > dephospho-coenzyme A kinase (1):
spipo3g0038100

Identifier: 7.4
Parent bin: Coenzyme metabolism
Child terms with annotated genes: Coenzyme metabolism > coenzyme A biosynthesis > pantothenate biosynthesis (2); Coenzyme metabolism > coenzyme A biosynthesis > pantothenate kinase (1); Coenzyme metabolism > coenzyme A biosynthesis > phosphopantothenoylcysteine synthetase (1); Coenzyme metabolism > coenzyme A biosynthesis > phosphopantothenoylcysteine decarboxylase (1); Coenzyme metabolism > coenzyme A biosynthesis > phosphopantetheine adenylyl transferase (2); Coenzyme metabolism > coenzyme A biosynthesis > dephospho-coenzyme A kinase (1)
